Phosphatidylinositol phosphate biosynthesis in Copsychus sechellarum

Class: Phospholipid metabolism. Proteins placed by automatic annotation (unreviewed entries).

Member: phosphatidylinositol-4,5-bisphosphate 3-kinase (EC 2.7.1.153); non-specific serine/threonine protein kinase (EC 2.7.11.1); phosphatidylinositol 3-kinase (EC 2.7.1.137); phosphatidylinositol-4-phosphate 3-kinase (EC 2.7.1.154). Genes: Pik3cg (COPSEC_R03209, A0A851UU44)
  a 1,2-diacyl-sn-glycero-3-phospho-(1D-myo-inositol-4,5-bisphosphate) + ATP = a 1,2-diacyl-sn-glycero-3-phospho-(1D-myo-inositol-3,4,5-trisphosphate) + ADP + H(+) [RHEA:21292]
  L-seryl-[protein] + ATP = O-phospho-L-seryl-[protein] + ADP + H(+) [RHEA:17989]
  a 1,2-diacyl-sn-glycero-3-phospho-(1D-myo-inositol) + ATP = a 1,2-diacyl-sn-glycero-3-phospho-(1D-myo-inositol-3-phosphate) + ADP + H(+) [RHEA:12709]
  a 1,2-diacyl-sn-glycero-3-phospho-(1D-myo-inositol 4-phosphate) + ATP = a 1,2-diacyl-sn-glycero-3-phospho-(1D-myo-inositol-3,4-bisphosphate) + ADP + H(+) [RHEA:18373]
Member: phosphatidylinositol-4,5-bisphosphate 3-kinase (EC 2.7.1.153); phosphatidylinositol 3-kinase (EC 2.7.1.137). Genes: Pik3cd (COPSEC_R04524, A0A851VMV7)
  a 1,2-diacyl-sn-glycero-3-phospho-(1D-myo-inositol-4,5-bisphosphate) + ATP = a 1,2-diacyl-sn-glycero-3-phospho-(1D-myo-inositol-3,4,5-trisphosphate) + ADP + H(+) [RHEA:21292]
  1-octadecanoyl-2-(5Z,8Z,11Z,14Z)-eicosatetraenoyl-sn-glycero-3-phospho-1D-myo-inositol 4,5-bisphosphate + ATP = 1-octadecanoyl-2-(5Z,8Z,11Z,14Z-eicosatetraenoyl)-sn-glycero-3-phospho-(1D-myo-inositol 3,4,5-triphosphate) + ADP + H(+) [RHEA:43396]
  a 1,2-diacyl-sn-glycero-3-phospho-(1D-myo-inositol) + ATP = a 1,2-diacyl-sn-glycero-3-phospho-(1D-myo-inositol-3-phosphate) + ADP + H(+) [RHEA:12709]
